Amino Acid Metabolism in Intrasporangium calvum DSM 43043
Subsystem of EMBL GEMs Intrasporangium calvum DSM 43043, a genome-scale metabolic model of Intrasporangium calvum DSM 43043. It holds 6 reactions and 9 genes.
The model file names no subsystems; reactions are grouped by the subsystem or pathway that their identifiers have in BiGG, VMH, KEGG or MetaCyc, so a group may be only a fragment of its pathway.

1. L-alanine dehydrogenase, EC 1.4.1.1
   L-Alanine + H2O + NAD+ -> H+ + NADH + Ammonium + Pyruvate  (cytosol)
   Genes: WP_013492669.1 or WP_013493404.1

2. Phenylacetate-CoA ligase (hydroxyphenylacetate), EC 6.2.1.-
   ATP + CoA + 4-Hydroxyphenylacetate -> AMP + Diphosphate + 4 Hydroxyphenylacetyl CoA C29H42N7O18P3S  (cytosol)
   Genes: WP_013491103.1 or WP_041308205.1

3. Phenylacetate-CoA ligase (indoleacetate)
   ATP + CoA + Indole 3 acetate -> AMP + Diphosphate + S-2-(indol-3-yl)acetyl-CoA  (cytosol)
   Genes: WP_013491103.1 or WP_041308205.1

4. Pyridoxal-5-phosphate synthase
   Glyceraldehyde 3-phosphate + L-Glutamine + Alpha-D-Ribose 5-phosphate -> L-Glutamate + H+ + 3 H2O + Phosphate + Pyridoxal 5'-phosphate  (cytosol)
   Genes: WP_013492686.1 and WP_083807979.1

5. Ornithine transacetylase, EC 2.3.1.35
   N2-Acetyl-L-ornithine + L-Glutamate <-> N-Acetyl-L-glutamate + Ornithine  (cytosol)
   Genes: WP_013492384.1 or WP_013494198.1

6. PUTA3, EC 1.2.1.88
   L-Glutamate 5-semialdehyde + H2O + NAD+ -> L-Glutamate + 2 H+ + NADH  (cytosol)
   Genes: WP_013491117.1